# Phytohormone action > ethylene > perception and signal transduction > signal transducer (EIN2)

Organism: Cenchrus purpureus
Source: MapMan bin assignment (PLAZA 5.0)

Genes assigned to this bin (9):
GWHGAORA006387 GWHGAORA051332 GWHGAORA019309 GWHGAORA010083 GWHGAORA051333 GWHGAORA019310 GWHGAORA051320 GWHGAORA046708 GWHGAORA019311

Identifier: 11.5.2.6
Parent bin: Phytohormone action > ethylene > perception and signal transduction
